One subsystem of EMBL GEMs Rhodobacter capsulatus SB 1003, a genome-scale metabolic model of Rhodobacter capsulatus SB 1003: 8 reactions and 5 genes.
The model file names no subsystems; reactions are grouped by the subsystem or pathway that their identifiers have in BiGG, VMH, KEGG or MetaCyc, so a group may be only a fragment of its pathway.

- H2O + NAD+ + Propanal -> 2 H+ + NADH + Propionate (n-C3:0) in the cytosol. Aldehyde dehydrogenase  propanal  NAD, encoded by RCAP_RS02745 [WP_013066288_1] or RCAP_RS10010 [WP_013067738_1].
- H2O + NAD+ + Aminoacetaldehyde -> Glycine + H+ + NADH in the cytosol. Aldehyde dehydrogenase  aminoacetaldehyde  NAD, encoded by RCAP_RS02745 [WP_013066288_1] or RCAP_RS10010 [WP_013067738_1].
- H2O + NAD+ + Hexanal -> 2 H+ + Hexanoate (n-C6:0) + NADH in the cytosol. Aldehyde dehydrogenase  hexanal  NAD (EC 1.2.1.3, 1.2.1.36, 1.2.1.48), encoded by RCAP_RS02745 [WP_013066288_1] or RCAP_RS10010 [WP_013067738_1].
- H2O + Formamide -> Formate + Ammonium in the cytosol. FORAMD (EC 3.5.1.49), encoded by RCAP_RS16455 [WP_013069026_1].
- 2 Glyoxylate + H+ -> CO2 + 2 Hydroxy 3 oxopropanoate in the cytosol. Glyoxalate carboligase (EC 4.1.1.47), no gene assigned.
- (R)-Glycerate + NAD+ <-> H+ + NADH + 2 Hydroxy 3 oxopropanoate in the cytosol. 2 hydroxy 3 oxopropionate reductase  NAD (EC 1.1.1, 1.1.1.60), encoded by WP_013067528.1.
- ATP + 2-Inosose -> ADP + Dihydroxyacetone phosphate + 2 H+ + Malonate semialdehyde in the cytosol. Inositol catabolic reactions  lumped, no gene assigned.
- 2 H2O + Dextrin -> 2 D-Glucose in the cytosol. Maltodextrin glucosidase  dextrin, encoded by RCAP_RS08800 [WP_013067498_1].

Genes: RCAP_RS02745, RCAP_RS10010, RCAP_RS16455, WP_013067528.1, RCAP_RS08800

Subsystem: Carbohydrates and related molecules